Siroheme biosynthesis in Sulfolobus acidocaldarius DSM 639

Class: Porphyrin-containing compound metabolism. Proteins placed by automatic annotation (unreviewed entries).

Sub-pathway: sirohydrochlorin from precorrin-2
Step 1 of 1: precorrin-2 dehydrogenase (EC 1.3.1.76). Genes: Saci_0776 (Q4JAN0)
  precorrin-2 + NAD(+) = sirohydrochlorin + NADH + 2 H(+) [RHEA:15613]
